Primary immunodeficiency - Gorilla gorilla gorilla (western lowland gorilla)
KEGG pathway ggo05340
Organism: Gorilla gorilla gorilla (western lowland gorilla) (Eukaryotes > Animals > Mammals > Primates)
The steps and any description are KEGG's general ones. This genome's genes are matched to them by orthology.
Class: Human Diseases > Immune disease

Genes
ADA (101124356): adenosine deaminase isoform X7 [K01488; EC 3.5.4.4]
CD40 (101126651): tumor necrosis factor receptor superfamily member 5 isoform X2 [K03160]
CD40LG (101152672): CD40 ligand isoform X1 [K03161]
UNG (101132003): uracil-DNA glycosylase [K03648; EC 3.2.2.27]
IL2RG (129529998): cytokine receptor common subunit gamma [K05070]
IL7R (101140372): interleukin-7 receptor subunit alpha [K05072]
TNFRSF13B (101135407): tumor necrosis factor receptor superfamily member 13B [K05150]
TNFRSF13C (101141773): tumor necrosis factor receptor superfamily member 13C [K05151]
TAP1 (101135419): antigen peptide transporter 1 [K05653; EC 7.4.2.14]
TAP2 (101135772): antigen peptide transporter 2 [K05654; EC 7.4.2.14]
LCK (101151112): tyrosine-protein kinase Lck isoform X2 [K05856; EC 2.7.10.2]
CD3D (101150395): T-cell surface glycoprotein CD3 delta chain [K06450]
CD3E (101149676): T-cell surface glycoprotein CD3 epsilon chain [K06451]
CD4 (101130322): T-cell surface glycoprotein CD4 isoform X1 [K06454]
CD8A (101137523): T-cell surface glycoprotein CD8 alpha chain isoform X1 [K06458]
115933449: T-cell surface glycoprotein CD8 alpha chain-like [K06458]
CD8B (101135360): T-cell surface glycoprotein CD8 beta chain isoform X2 [K06459]
CD19 (101138456): B-lymphocyte antigen CD19 isoform X1 [K06465]
PTPRC (101139739): receptor-type tyrosine-protein phosphatase C isoform X4 [K06478; EC 3.1.3.48]
CD79A (101135423): B-cell antigen receptor complex-associated protein alpha chain isoform X1 [K06506]
IGLL1 (101137257): immunoglobulin lambda-like polypeptide 1 [K06554]
ICOS (101129620): inducible T-cell costimulator isoform X1 [K06713]
101133851: putative V-set and immunoglobulin domain-containing-like protein IGHV1OR21-1 [K06856]
109023154: immunoglobulin heavy chain [K06856]
109023156: putative V-set and immunoglobulin domain-containing-like protein IGHV4OR15-8 [K06856]
115930553: uncharacterized protein LOC115930553 [K06856]
115930559: uncharacterized protein LOC115930559 [K06856]
IKBKG (101145841): NF-kappa-B essential modulator isoform X1 [K07210]
115932121: NF-kappa-B essential modulator-like [K07210]
ZAP70 (101139136): tyrosine-protein kinase ZAP-70 [K07360; EC 2.7.10.2]
BTK (101141049): tyrosine-protein kinase BTK [K07370; EC 2.7.10.2]
BLNK (101135942): B-cell linker protein isoform X1 [K07371]
CIITA (101129402): MHC class II transactivator isoform X4 [K08060; EC 2.7.11.1]
RFX5 (101125622): DNA-binding protein RFX5 [K08061]
RFXANK (101147831): regulatory factor X-associated ankyrin-containing protein [K08062]
RFXAP (101138043): regulatory factor X-associated protein [K08063]
AIRE (101130778): autoimmune regulator [K10603]
RAG1 (101149904): V(D)J recombination-activating protein 1 [K10628; EC 2.3.2.27]
DCLRE1C (101129710): protein artemis [K10887; EC 3.1.-.-]
RAG2 (101150280): V(D)J recombination-activating protein 2 [K10988]
AICDA (101135489): single-stranded DNA cytosine deaminase [K10989; EC 3.5.4.38]
JAK3 (129528931): tyrosine-protein kinase JAK3 [K11218; EC 2.7.10.2]
ORAI1 (101149689): calcium release-activated calcium channel protein 1 [K16056]
